# Fatty acid degradation - Sporosarcina sp. P33
KEGG pathway spor00071
Organism: Sporosarcina sp. P33 (Prokaryotes > Bacteria > Bacilli > Sporosarcina)
Genes are placed on KEGG's reference pathway by orthology. The organism may not use every step.
Class: Metabolism > Lipid metabolism

beta-Oxidation (module M00087, complete in this genome)
(1) Palmitoyl-CoA => trans-Hexadec-2-enoyl-CoA. Palmitoyl-CoA + FAD <=> trans-Hexadec-2-enoyl-CoA + FADH2 (R01279, EC 1.3.8.7). Catalysed by acyl-CoA dehydrogenase: SporoP33_01585, SporoP33_06795, SporoP33_06845.
(2) trans-Hexadec-2-enoyl-CoA <=> (S)-3-Hydroxyhexadecanoyl-CoA. (S)-3-Hydroxyhexadecanoyl-CoA <=> trans-Hexadec-2-enoyl-CoA + H2O (R04738, EC 4.2.1.17). Catalysed by enoyl-CoA hydratase: SporoP33_01925, SporoP33_05805.
(3) (S)-3-Hydroxyhexadecanoyl-CoA <=> 3-Oxopalmitoyl-CoA. (S)-3-Hydroxyhexadecanoyl-CoA + NAD+ <=> 3-Oxopalmitoyl-CoA + NADH + H+ (R04737, EC 1.1.1.35). Catalysed by 3-hydroxyacyl-CoA dehydrogenase: SporoP33_03965.
(4) 3-Oxopalmitoyl-CoA <=> Tetradecanoyl-CoA + Acetyl-CoA. Tetradecanoyl-CoA + Acetyl-CoA <=> CoA + 3-Oxopalmitoyl-CoA (R03991, EC 2.3.1.16). Catalysed by acetyl-CoA acyltransferase: SporoP33_03960.
(5) Tetradecanoyl-CoA => trans-Tetradec-2-enoyl-CoA. Tetradecanoyl-CoA + FAD <=> trans-Tetradec-2-enoyl-CoA + FADH2 (R03990, EC 1.3.8.7). Catalysed by acyl-CoA dehydrogenase: SporoP33_01585, SporoP33_06795, SporoP33_06845.
(6) trans-Tetradec-2-enoyl-CoA <=> (S)-3-Hydroxytetradecanoyl-CoA. (S)-3-Hydroxytetradecanoyl-CoA <=> trans-Tetradec-2-enoyl-CoA + H2O (R04740, EC 4.2.1.17). Catalysed by enoyl-CoA hydratase: SporoP33_01925, SporoP33_05805.
(7) (S)-3-Hydroxytetradecanoyl-CoA <=> 3-Oxotetradecanoyl-CoA. (S)-3-Hydroxytetradecanoyl-CoA + NAD+ <=> 3-Oxotetradecanoyl-CoA + NADH (R04739, EC 1.1.1.35). Catalysed by 3-hydroxyacyl-CoA dehydrogenase: SporoP33_03965.
(8) 3-Oxotetradecanoyl-CoA <=> Lauroyl-CoA + Acetyl-CoA. Lauroyl-CoA + Acetyl-CoA <=> CoA + 3-Oxotetradecanoyl-CoA (R03858, EC 2.3.1.16). Catalysed by acetyl-CoA acyltransferase: SporoP33_03960.
(9) Lauroyl-CoA => 2-trans-Dodecenoyl-CoA. Lauroyl-CoA + FAD <=> 2-trans-Dodecenoyl-CoA + FADH2 (R03857, EC 1.3.8.7). Catalysed by acyl-CoA dehydrogenase: SporoP33_01585, SporoP33_06795, SporoP33_06845.
(10) 2-trans-Dodecenoyl-CoA <=> (S)-3-Hydroxydodecanoyl-CoA. (S)-3-Hydroxydodecanoyl-CoA <=> 2-trans-Dodecenoyl-CoA + H2O (R04170, EC 4.2.1.17). Catalysed by enoyl-CoA hydratase: SporoP33_01925, SporoP33_05805.
(11) (S)-3-Hydroxydodecanoyl-CoA <=> 3-Oxododecanoyl-CoA. (S)-3-Hydroxydodecanoyl-CoA + NAD+ <=> 3-Oxododecanoyl-CoA + NADH + H+ (R04741, EC 1.1.1.35). Catalysed by 3-hydroxyacyl-CoA dehydrogenase: SporoP33_03965.
(12) 3-Oxododecanoyl-CoA <=> Decanoyl-CoA + Acetyl-CoA. Decanoyl-CoA + Acetyl-CoA <=> CoA + 3-Oxododecanoyl-CoA (R04742, EC 2.3.1.16). Catalysed by acetyl-CoA acyltransferase: SporoP33_03960.
(13) Decanoyl-CoA => trans-Dec-2-enoyl-CoA. Decanoyl-CoA + FAD <=> trans-Dec-2-enoyl-CoA + FADH2 (R04754, EC 1.3.8.7). Catalysed by acyl-CoA dehydrogenase: SporoP33_01585, SporoP33_06795, SporoP33_06845.
(14) trans-Dec-2-enoyl-CoA <=> (S)-Hydroxydecanoyl-CoA. (S)-Hydroxydecanoyl-CoA <=> trans-Dec-2-enoyl-CoA + H2O (R04744, EC 4.2.1.17). Catalysed by enoyl-CoA hydratase: SporoP33_01925, SporoP33_05805.
(15) (S)-Hydroxydecanoyl-CoA <=> 3-Oxodecanoyl-CoA. (S)-Hydroxydecanoyl-CoA + NAD+ <=> 3-Oxodecanoyl-CoA + NADH + H+ (R04743, EC 1.1.1.35). Catalysed by 3-hydroxyacyl-CoA dehydrogenase: SporoP33_03965.
(16) 3-Oxodecanoyl-CoA <=> Octanoyl-CoA + Acetyl-CoA. Octanoyl-CoA + Acetyl-CoA <=> CoA + 3-Oxodecanoyl-CoA (R03778, EC 2.3.1.16). Catalysed by acetyl-CoA acyltransferase: SporoP33_03960.
(17) Octanoyl-CoA => trans-Oct-2-enoyl-CoA. Octanoyl-CoA + FAD <=> trans-Oct-2-enoyl-CoA + FADH2 (R03777, EC 1.3.8.7). Catalysed by acyl-CoA dehydrogenase: SporoP33_01585, SporoP33_06795, SporoP33_06845.
(18) trans-Oct-2-enoyl-CoA <=> (S)-3-Hydroxyoctanoyl-CoA. (S)-3-Hydroxyoctanoyl-CoA <=> trans-Oct-2-enoyl-CoA + H2O (R04746, EC 4.2.1.17). Catalysed by enoyl-CoA hydratase: SporoP33_01925, SporoP33_05805.
(19) (S)-3-Hydroxyoctanoyl-CoA <=> 3-Oxooctanoyl-CoA. (S)-3-Hydroxyoctanoyl-CoA + NAD+ <=> 3-Oxooctanoyl-CoA + NADH + H+ (R04745, EC 1.1.1.35). Catalysed by 3-hydroxyacyl-CoA dehydrogenase: SporoP33_03965.
(20) 3-Oxooctanoyl-CoA <=> Hexanoyl-CoA + Acetyl-CoA. Hexanoyl-CoA + Acetyl-CoA <=> CoA + 3-Oxooctanoyl-CoA (R04747, EC 2.3.1.16). Catalysed by acetyl-CoA acyltransferase: SporoP33_03960.
(21) Hexanoyl-CoA => trans-Hex-2-enoyl-CoA. Hexanoyl-CoA + FAD <=> trans-Hex-2-enoyl-CoA + FADH2 (R04751, EC 1.3.8.1, 1.3.8.7). Catalysed by butyryl-CoA dehydrogenase: SporoP33_11380; acyl-CoA dehydrogenase: SporoP33_01585, SporoP33_06795, SporoP33_06845.
(22) trans-Hex-2-enoyl-CoA <=> (S)-Hydroxyhexanoyl-CoA. Reaction R04749. No gene is listed for this step.
(23) (S)-Hydroxyhexanoyl-CoA <=> 3-Oxohexanoyl-CoA. (S)-Hydroxyhexanoyl-CoA + NAD+ <=> 3-Oxohexanoyl-CoA + NADH + H+ (R04748, EC 1.1.1.35). Catalysed by 3-hydroxyacyl-CoA dehydrogenase: SporoP33_03965.
(24) 3-Oxohexanoyl-CoA <=> Butanoyl-CoA + Acetyl-CoA. Acetyl-CoA + Butanoyl-CoA <=> CoA + 3-Oxohexanoyl-CoA (R01177, EC 2.3.1.16, 2.3.1.9). Catalysed by acetyl-CoA C-acetyltransferase: SporoP33_11365; acetyl-CoA acyltransferase: SporoP33_03960.
(25) Butanoyl-CoA => Crotonoyl-CoA. Butanoyl-CoA + FAD <=> FADH2 + Crotonoyl-CoA (R01175, EC 1.3.8.1, 1.3.8.7). Catalysed by butyryl-CoA dehydrogenase: SporoP33_11380; acyl-CoA dehydrogenase: SporoP33_01585, SporoP33_06795, SporoP33_06845.
(26) Crotonoyl-CoA <=> (S)-3-Hydroxybutanoyl-CoA. (S)-3-Hydroxybutanoyl-CoA <=> Crotonoyl-CoA + H2O (R03026, EC 4.2.1.17). Catalysed by enoyl-CoA hydratase: SporoP33_01925, SporoP33_05805.
(27) (S)-3-Hydroxybutanoyl-CoA <=> Acetoacetyl-CoA. (S)-3-Hydroxybutanoyl-CoA + NAD+ <=> Acetoacetyl-CoA + NADH + H+ (R01975, EC 1.1.1.35). Catalysed by 3-hydroxyacyl-CoA dehydrogenase: SporoP33_03965.
(28) Acetoacetyl-CoA <=> Acetyl-CoA. 2 Acetyl-CoA <=> CoA + Acetoacetyl-CoA (R00238, EC 2.3.1.16, 2.3.1.9). Catalysed by acetyl-CoA C-acetyltransferase: SporoP33_11365; acetyl-CoA acyltransferase: SporoP33_03960.

Further reactions
- Hexadecanoic acid <=> Palmitoyl-CoA. ATP + Hexadecanoic acid + CoA <=> AMP + Palmitoyl-CoA + Diphosphate (R01280, EC 6.2.1.3). Catalysed by long-chain-fatty-acid---CoA ligase: SporoP33_01935, SporoP33_06720, SporoP33_12815.
- Primary alcohol <=> Aldehyde. Primary alcohol + NAD+ <=> Aldehyde + NADH + H+ (R00623, EC 1.1.1.1). Catalysed by S-(hydroxymethyl)glutathione dehydrogenase / alcohol dehydrogenase: SporoP33_09040; alcohol dehydrogenase: SporoP33_11600.
- Aldehyde <=> Fatty acid. Aldehyde + NAD+ + H2O <=> Fatty acid + NADH + H+ (R00631, EC 1.2.1.3). Catalysed by aldehyde dehydrogenase (NAD+): SporoP33_00785, SporoP33_08900, SporoP33_13415.

Modules complete in this genome
- beta-Oxidation, acyl-CoA synthesis (M00086)
- beta-Oxidation (M00087)
